# Chromatin organisation > nucleosome remodeling > other chromatin remodeling activities > SSO1653-like group > chromatin remodeling factor (ERCC6)

Organism: Pisum sativum
Source: MapMan bin assignment (PLAZA 5.0)

Genes assigned to this bin (3):
- Psat7g045440
- Psat7g169040
- Psat6g061320

Identifier: 12.4.8.2.3
Parent bin: Chromatin organisation > nucleosome remodeling > other chromatin remodeling activities > SSO1653-like group
